N(7)-methylguanine-tRNA biosynthesis in Campylobacter ureolyticus ACS-301-V-Sch3b

Class: tRNA modification. Proteins placed by automatic annotation (unreviewed entries).

Member: tRNA (guanine(46)-N(7))-methyltransferase (EC 2.1.1.33). Genes: trmB (HMPREF9309_01306, S3XDA7)
  guanosine(46) in tRNA + S-adenosyl-L-methionine = N(7)-methylguanosine(46) in tRNA + S-adenosyl-L-homocysteine [RHEA:42708]
